EMBL GEMs Thermobrachium celere DSM 8682: Glycine and Serine Metabolism
Organism: Thermobrachium celere DSM 8682
7 reactions and 7 genes.
The model file names no subsystems; reactions are grouped by the subsystem or pathway that their identifiers have in BiGG, VMH, KEGG or MetaCyc, so a group may be only a fragment of its pathway.

- L-Alanine + Glyoxylate <-> Glycine + Pyruvate in the cytosol. Alanine glyoxylate aminotransferase  irreversible (EC 2.6.1.44), no gene assigned.
- L-Serine + 5,6,7,8-Tetrahydrofolate <-> Glycine + H2O + 5,10-Methylenetetrahydrofolate in the cytosol. Glycine hydroxymethyltransferase, reversible (EC 2.1.2.1), encoded by WP_018662278.1.
- Acetyl-CoA + Glycine <-> L-2-Amino-3-oxobutanoate + CoA in the cytosol. Glycine C-acetyltransferase (EC 2.3.1.37), no gene assigned.
- 3-Phospho-D-glycerate + NAD+ -> 3-Phosphohydroxypyruvate + H+ + NADH in the cytosol. Phosphoglycerate dehydrogenase (EC 1.1.1.95), encoded by WP_084739359.1.
- 3-Phosphohydroxypyruvate + L-Glutamate -> 2-Oxoglutarate + O-Phospho-L-serine in the cytosol. Phosphoserine transaminase (EC 2.6.1.52), no gene assigned.
- H2O + O-Phospho-L-serine -> Phosphate + L-Serine in the cytosol. Phosphoserine phosphatase (L-serine) (EC 3.1.3.3), encoded by WP_051150588.1.
- L-Serine -> Ammonium + Pyruvate in the cytosol. L-serine deaminase (EC 4.3.1.19), encoded by WP_018662862.1 or WP_018663769.1 or (WP_018660840.1 and WP_018660842.1).

Genes: WP_018662278.1, WP_084739359.1, WP_051150588.1, WP_018662862.1, WP_018663769.1, WP_018660840.1, WP_018660842.1